MapMan bin: Cell division > meiotic recombination > meiotic exit
Species: Lotus japonicus
Database: MapMan bin assignment (MapMan store resource 543)
Identifier: 13.3.6
Parent bin: Cell division > meiotic recombination
Child terms with annotated genes: Cell division > meiotic recombination > meiotic exit > regulatory protein (MS5/TDM1) of meiotic exit (2)

Cell division > meiotic recombination > meiotic exit > regulatory protein (MS5/TDM1) of meiotic exit (2):
- lotjagi4g1v0130100
- lotjagi6g1v0269500
